Organism: Brachypodium distachyon
Source: MapMan bin assignment (PLAZA 5.0)

Genes assigned to this bin (2):
- LOC100823493 (shugoshin-1)
- LOC100829012 (shugoshin-1)

MapMan bin: Cell cycle organisation > mitosis and meiosis > sister chromatid separation > cohesin dissociation > centromeric cohesion protection factor (SGO)
Identifier: 13.3.4.4.2
Parent bin: Cell cycle organisation > mitosis and meiosis > sister chromatid separation > cohesin dissociation
